# Protein homeostasis > ubiquitin-proteasome system > ubiquitin-fold protein conjugation > ubiquitin conjugation (ubiquitylation) > polyubiquitination > ligating E3 protein (RGLG)

Organism: Miscanthus sinensis
Source: MapMan bin assignment (PLAZA 5.0)

Genes assigned to this bin (13):
- Misin06G392900
- Misin04G125300
- Misin18G188500
- Misin06G383600
- Misin13G193500
- Misin04G017700
- MisinT035800
- Misin07G219200
- Misin15G104900
- Misin05G387900
- Misin07G181100
- Misin05G378200
- Misin19G180600

Identifier: 19.2.2.1.5.2
Parent bin: Protein homeostasis > ubiquitin-proteasome system > ubiquitin-fold protein conjugation > ubiquitin conjugation (ubiquitylation) > polyubiquitination
